Organism: Pseudolysobacter antarcticus. Proteins placed by automatic annotation (unreviewed entries).

Sub-pathway: iminoaspartate from L-aspartate (oxidase route)
Step 1 of 1: L-aspartate oxidase (EC 1.4.3.16). Genes: ELE36_15525 (A0A411HMH2)
  L-aspartate + O2 = iminosuccinate + H2O2 [RHEA:25876]

Sub-pathway: quinolinate from L-kynurenine
Step 2 of 3: kynureninase (EC 3.7.1.3). Genes: kynU (ELE36_12570, A0A411HKR5)
  3-hydroxy-L-kynurenine + H2O = 3-hydroxyanthranilate + L-alanine + H(+) [RHEA:25143]
  L-kynurenine + H2O = anthranilate + L-alanine + H(+) [RHEA:16813]
Step 3 of 3: 3-hydroxyanthranilate 3,4-dioxygenase (EC 1.13.11.6). Genes: nbaC (ELE36_12545, A0A411HL26)
  3-hydroxyanthranilate + O2 = (2Z,4Z)-2-amino-3-carboxymuconate 6-semialdehyde [RHEA:17953]

Sub-pathway: quinolinate from iminoaspartate
Step 1 of 1: quinolinate synthase (EC 2.5.1.72). Genes: nadA (ELE36_15530, A0A411HMA4)
  iminosuccinate + dihydroxyacetone phosphate = quinolinate + phosphate + 2 H2O + H(+) [RHEA:25888]

Sub-pathway: nicotinate D-ribonucleotide from quinolinate
Step 1 of 1: nicotinate-nucleotide diphosphorylase (carboxylating) (EC 2.4.2.19). Genes: nadC (ELE36_05250, A0A411HH78)
  nicotinate beta-D-ribonucleotide + CO2 + diphosphate = quinolinate + 5-phospho-alpha-D-ribose 1-diphosphate + 2 H(+) [RHEA:12733]

Sub-pathway: deamido-NAD(+) from nicotinate D-ribonucleotide
Step 1 of 1: nicotinate-nucleotide adenylyltransferase (EC 2.7.7.18). Genes: nadD (ELE36_06280, A0A411HHK2)
  nicotinate beta-D-ribonucleotide + ATP + H(+) = deamido-NAD(+) + diphosphate [RHEA:22860]

Sub-pathway: NAD(+) from deamido-NAD(+) (L-Gln route)
Step 1 of 1: NAD(+) synthase (glutamine-hydrolyzing) (EC 6.3.5.1). Genes: nadE (ELE36_03915, A0A411HGI4)
  deamido-NAD(+) + L-glutamine + ATP + H2O = L-glutamate + AMP + diphosphate + NAD(+) + H(+) [RHEA:24384]

Pathway: NAD(+) biosynthesis (cofactor biosynthesis) in Pseudolysobacter antarcticus.
